Fatty Acid Metabolism in Catelliglobosispora koreensis DSM 44566
Subsystem of EMBL GEMs Catelliglobosispora koreensis DSM 44566, a genome-scale metabolic model of Catelliglobosispora koreensis DSM 44566. It holds 6 reactions and 3 genes.
The model file names no subsystems; reactions are grouped by the subsystem or pathway that their identifiers have in BiGG, VMH, KEGG or MetaCyc, so a group may be only a fragment of its pathway.

reaction | equation | compartment | EC | gene rule | PMID
DESAT18: Stearoyl CoA desaturase  n C180CoA   n C181CoA | H+ + Nicotinamide adenine dinucleotide phosphate - reduced + O2 + Stearoyl-CoA (n-C18:0CoA) => 2 H2O + Nicotinamide adenine dinucleotide phosphate + Octadecenoyl-CoA (n-C18:1CoA) | cytosol | 1.14.19.1 | WP_020521972.1 | -
FAS140: Fatty acid synthase  n C140 | Dodecanoate (n-C12:0) + 3 H+ + Malonyl-CoA + 2 Nicotinamide adenine dinucleotide phosphate - reduced => CO2 + Coenzyme A + H2O + 2 Nicotinamide adenine dinucleotide phosphate + Tetradecanoate (n-C14:0) | cytosol | 2.3.1.85 | WP_020521438.1 | -
PLCD | H2O + Phosphatidyl 1D myo inositol => 1,2-Diacyl-sn-glycerol (dihexadecanoyl, n-C16:0) + H+ + 1D-myo-Inositol 1-phosphate | cytosol | - | WP_020519676.1 | -
PLIPA1E160 | H2O + Phosphatidylethanolamine (dihexadecanoyl, n-C16:0) => 2-Acyl-sn-glycero-3-phosphoethanolamine (n-C16:0) + H+ + Hexadecanoate (n-C16:0) | cytosol | 3.1.1.32 | - | -
PLIPA1E180 | H2O + Phosphatidylethanolamine (dioctadecanoyl, n-C18:0) => 2-Acyl-sn-glycero-3-phosphoethanolamine (n-C18:0) + H+ + Octadecanoate (n-C18:0) | cytosol | 3.1.1.32 | - | -
FAS200 | 3 H+ + Malonyl-CoA + 2 Nicotinamide adenine dinucleotide phosphate - reduced + Octadecanoate (n-C18:0) => CO2 + Coenzyme A + H2O + 2 Nicotinamide adenine dinucleotide phosphate + Arachidic acid | cytosol | - | - | -